# transport > Major Intrinsic Proteins > PIP

Organism: Eucalyptus grandis
Source: MapMan bin assignment (MapMan 3, Phytozome 201)

Genes assigned to this bin (16):
LOC104421107 LOC104454378 LOC104435641 LOC104432875 LOC104421792 LOC104441735 EUGRSUZ_I01429 LOC104432876 LOC104426387 LOC104443821 XM_030634488.1 LOC104421662 EUGRSUZ_L02985 XM_030647669.1 LOC104447326 LOC104426556

Identifier: 34.19.1
Parent bin: transport > Major Intrinsic Proteins
